# Terpenoid backbone biosynthesis - Corynebacterium faecale
KEGG pathway cfac00900
Organism: Corynebacterium faecale (Prokaryotes > Bacteria > Actinomycetota > Corynebacterium)
Genes are placed on KEGG's reference pathway by orthology. The organism may not use every step.
Class: Metabolism > Metabolism of terpenoids and polyketides

C5 isoprenoid biosynthesis, non-mevalonate pathway (module M00096, complete in this genome)
1. D-Glyceraldehyde 3-phosphate + Pyruvate <=> 1-Deoxy-D-xylulose 5-phosphate. Pyruvate + D-Glyceraldehyde 3-phosphate <=> 1-Deoxy-D-xylulose 5-phosphate + CO2 (R05636, EC 2.2.1.7). Catalysed by 1-deoxy-D-xylulose-5-phosphate synthase: dxs (CFAEC_08060).
2. 1-Deoxy-D-xylulose 5-phosphate => 2-C-Methyl-D-erythritol 4-phosphate. 2-C-Methyl-D-erythritol 4-phosphate + NADP+ <=> 1-Deoxy-D-xylulose 5-phosphate + NADPH + H+ (R05688, EC 1.1.1.267). Catalysed by 1-deoxy-D-xylulose-5-phosphate reductoisomerase: dxr (CFAEC_08685).
3. 2-C-Methyl-D-erythritol 4-phosphate => 4-(Cytidine 5'-diphospho)-2-C-methyl-D-erythritol. 2-C-Methyl-D-erythritol 4-phosphate + CTP <=> 4-(Cytidine 5'-diphospho)-2-C-methyl-D-erythritol + Diphosphate (R05633, EC 2.7.7.60). Catalysed by 2-C-methyl-D-erythritol 4-phosphate cytidylyltransferase: ispD (CFAEC_11605).
4. 4-(Cytidine 5'-diphospho)-2-C-methyl-D-erythritol => 2-Phospho-4-(cytidine 5'-diphospho)-2-C-methyl-D-erythritol. 4-(Cytidine 5'-diphospho)-2-C-methyl-D-erythritol + ATP <=> 2-Phospho-4-(cytidine 5'-diphospho)-2-C-methyl-D-erythritol + ADP (R05634, EC 2.7.1.148). Catalysed by 4-diphosphocytidyl-2-C-methyl-D-erythritol kinase: ispE (CFAEC_04025).
5. 2-Phospho-4-(cytidine 5'-diphospho)-2-C-methyl-D-erythritol => 2-C-Methyl-D-erythritol 2,4-cyclodiphosphate. 2-Phospho-4-(cytidine 5'-diphospho)-2-C-methyl-D-erythritol <=> 2-C-Methyl-D-erythritol 2,4-cyclodiphosphate + CMP (R05637, EC 4.6.1.12). Catalysed by 2-C-methyl-D-erythritol 2,4-cyclodiphosphate synthase: ispF (CFAEC_11600).
6. 2-C-Methyl-D-erythritol 2,4-cyclodiphosphate => 1-Hydroxy-2-methyl-2-butenyl 4-diphosphate. 2-C-Methyl-D-erythritol 2,4-cyclodiphosphate + 2 Reduced ferredoxin <=> 1-Hydroxy-2-methyl-2-butenyl 4-diphosphate + H2O + 2 Oxidized ferredoxin (R08689, EC 1.17.7.1). Catalysed by (E)-4-hydroxy-3-methylbut-2-enyl-diphosphate synthase: ispG (CFAEC_08675). Alternatively: 1-Hydroxy-2-methyl-2-butenyl 4-diphosphate + H2O + Oxidized flavodoxin <=> 2-C-Methyl-D-erythritol 2,4-cyclodiphosphate + Reduced flavodoxin (R10859, EC 1.17.7.3). Catalysed by (E)-4-hydroxy-3-methylbut-2-enyl-diphosphate synthase: ispG.
7. 1-Hydroxy-2-methyl-2-butenyl 4-diphosphate => Isopentenyl diphosphate. 1-Hydroxy-2-methyl-2-butenyl 4-diphosphate + 2 Reduced ferredoxin + 2 H+ <=> Isopentenyl diphosphate + 2 Oxidized ferredoxin + H2O (R05884, EC 1.17.7.4). Catalysed by 4-hydroxy-3-methylbut-2-en-1-yl diphosphate reductase: ispH (CFAEC_04500).
8. Isopentenyl diphosphate <=> Dimethylallyl diphosphate (R01123, EC 5.3.3.2). Catalysed by isopentenyl-diphosphate Delta-isomerase: idi (CFAEC_10150).

C10-C20 isoprenoid biosynthesis, bacteria (module M00364, complete in this genome)
1. Dimethylallyl diphosphate + Isopentenyl diphosphate => Geranyl diphosphate. Dimethylallyl diphosphate + Isopentenyl diphosphate <=> Diphosphate + Geranyl diphosphate (R01658, EC 2.5.1.1). Catalysed by geranylgeranyl diphosphate synthase, type I: CFAEC_09400; geranylgeranyl diphosphate synthase, type II: ispB (CFAEC_02710).
2. Geranyl diphosphate + Isopentenyl diphosphate => trans,trans-Farnesyl diphosphate. Geranyl diphosphate + Isopentenyl diphosphate <=> Diphosphate + trans,trans-Farnesyl diphosphate (R02003, EC 2.5.1.10). Catalysed by geranylgeranyl diphosphate synthase, type I: CFAEC_09400; geranylgeranyl diphosphate synthase, type II: ispB.
3. trans,trans-Farnesyl diphosphate + Isopentenyl diphosphate => Geranylgeranyl diphosphate. trans,trans-Farnesyl diphosphate + Isopentenyl diphosphate <=> Diphosphate + Geranylgeranyl diphosphate (R02061, EC 2.5.1.29). Catalysed by geranylgeranyl diphosphate synthase, type I: CFAEC_09400; geranylgeranyl diphosphate synthase, type II: ispB.

Further reactions
- Acetyl-CoA <=> Acetoacetyl-CoA. 2 Acetyl-CoA <=> CoA + Acetoacetyl-CoA (R00238, EC 2.3.1.9). Catalysed by acetyl-CoA C-acetyltransferase: thlA (CFAEC_00275), bktB (CFAEC_10530).
- Geranyl diphosphate + Isopentenyl diphosphate => 2-cis,6-trans-Farnesyl diphosphate. Geranyl diphosphate + Isopentenyl diphosphate <=> 2-cis,6-trans-Farnesyl diphosphate + Diphosphate (R08528, EC 2.5.1.68). Catalysed by short-chain Z-isoprenyl diphosphate synthase: uppS1 (CFAEC_04390).
- 1-Hydroxy-2-methyl-2-butenyl 4-diphosphate => Dimethylallyl diphosphate. Dimethylallyl diphosphate + 2 Oxidized ferredoxin + H2O <=> 1-Hydroxy-2-methyl-2-butenyl 4-diphosphate + 2 Reduced ferredoxin + 2 H+ (R08210, EC 1.17.7.4). Catalysed by 4-hydroxy-3-methylbut-2-en-1-yl diphosphate reductase: ispH.
- trans,trans-Farnesyl diphosphate => di-trans,poly-cis-Undecaprenyl diphosphate. trans,trans-Farnesyl diphosphate + 8 Isopentenyl diphosphate <=> di-trans,poly-cis-Undecaprenyl diphosphate + 8 Diphosphate (R06447, EC 2.5.1.31). Catalysed by undecaprenyl diphosphate synthase: uppS2 (CFAEC_09955).

Modules complete in this genome
- C10-C20 isoprenoid biosynthesis, bacteria (M00364)
- C10-C20 isoprenoid biosynthesis, archaea (M00365)
- C5 isoprenoid biosynthesis, non-mevalonate pathway (M00096)
